L-lysine biosynthesis via AAA pathway in Aspergillus avenaceus

Class: Amino-acid biosynthesis. Proteins placed by automatic annotation (unreviewed entries).

Sub-pathway: L-alpha-aminoadipate from 2-oxoglutarate
Step 1 of 5: homocitrate synthase (EC 2.3.3.14). Genes: BDV25DRAFT_160396 (A0A5N6TMU7)
  acetyl-CoA + 2-oxoglutarate + H2O = (2R)-homocitrate + CoA + H(+) [RHEA:12929]
Step 3 of 5: homoaconitate hydratase (EC 4.2.1.36). Genes: BDV25DRAFT_164958 (A0A5N6TG61)
  (2R,3S)-homoisocitrate = cis-homoaconitate + H2O [RHEA:15485]

Sub-pathway: L-lysine from L-alpha-aminoadipate (fungal route)
Step 1 of 3: L-aminoadipate-semialdehyde dehydrogenase (EC 1.2.1.31); L-2-aminoadipate reductase (EC 1.2.1.95). Genes: BDV25DRAFT_12114 (A0A5N6TQZ1)
  (S)-2-amino-6-oxohexanoate + NAD(+) + H2O = L-2-aminoadipate + NADH + 2 H(+) [RHEA:12308]
  (S)-2-amino-6-oxohexanoate + AMP + diphosphate + NADP(+) = L-2-aminoadipate + NADPH + ATP + H(+) [RHEA:46936]
  (S)-2-amino-6-oxohexanoate + NADP(+) + H2O = L-2-aminoadipate + NADPH + 2 H(+) [RHEA:12304]
Step 3 of 3: saccharopine dehydrogenase (NAD(+), L-lysine-forming) (EC 1.5.1.7). Genes: BDV25DRAFT_132827 (A0A5N6TKC7)
  L-saccharopine + NAD(+) + H2O = L-lysine + 2-oxoglutarate + NADH + H(+) [RHEA:12440]
